Fatty acid elongation - Mycteria americana (wood stork)
KEGG pathway mame00062
Organism: Mycteria americana (wood stork) (Eukaryotes > Animals > Birds > other Neoaves)
Derived from the reference map by orthology, which does not show that the pathway is active here.
Only part of this genome's gene assignments is listed here.
Class: Metabolism > Lipid metabolism

[Fatty acid elongation in mitochondria (module M00085, complete in this genome)]
(1) Acyl-CoA + Acetyl-CoA => 3-Oxoacyl-CoA. Acyl-CoA + Acetyl-CoA <=> CoA + 3-Oxoacyl-CoA (R00391, EC 2.3.1.16). Catalysed by acetyl-CoA acyltransferase 2: ACAA2 (142402923); acetyl-CoA acyltransferase: HADHB (142407898).
(2) 3-Oxoacyl-CoA <=> (3S)-3-Hydroxyacyl-CoA. (3S)-3-Hydroxyacyl-CoA + NAD+ <=> 3-Oxoacyl-CoA + NADH + H+ (R01778, EC 1.1.1.211, 1.1.1.35). Catalysed by 3-hydroxyacyl-CoA dehydrogenase: HADH (142409334); enoyl-CoA hydratase / long-chain 3-hydroxyacyl-CoA dehydrogenase: HADHA (142407905).
(3) (3S)-3-Hydroxyacyl-CoA <=> trans-2,3-Dehydroacyl-CoA. (3S)-3-Hydroxyacyl-CoA <=> trans-2,3-Dehydroacyl-CoA + H2O (R02685, EC 4.2.1.17). Catalysed by enoyl-CoA hydratase: ECHS1 (142411496); enoyl-CoA hydratase / long-chain 3-hydroxyacyl-CoA dehydrogenase: HADHA.
(4) trans-2,3-Dehydroacyl-CoA => Acyl-CoA. Acyl-CoA + NADP+ <=> trans-2,3-Dehydroacyl-CoA + NADPH + H+ (R07162, EC 1.3.1.38). Catalysed by mitochondrial enoyl-[acyl-carrier protein] reductase / trans-2-enoyl-CoA reductase: MECR (142419352).
(5) From the substrate of step 1: Butanoyl-CoA + Acetyl-CoA => 3-Oxohexanoyl-CoA. Acetyl-CoA + Butanoyl-CoA <=> CoA + 3-Oxohexanoyl-CoA (R01177, EC 2.3.1.16). Catalysed by acetyl-CoA acyltransferase 2: ACAA2; acetyl-CoA acyltransferase: HADHB.
(6) 3-Oxohexanoyl-CoA <=> (S)-Hydroxyhexanoyl-CoA. (S)-Hydroxyhexanoyl-CoA + NAD+ <=> 3-Oxohexanoyl-CoA + NADH + H+ (R04748, EC 1.1.1.211, 1.1.1.35). Catalysed by 3-hydroxyacyl-CoA dehydrogenase: HADH; enoyl-CoA hydratase / long-chain 3-hydroxyacyl-CoA dehydrogenase: HADHA.
(7) (S)-Hydroxyhexanoyl-CoA <=> trans-Hex-2-enoyl-CoA. (S)-Hydroxyhexanoyl-CoA <=> trans-Hex-2-enoyl-CoA + H2O (R04749, EC 4.2.1.17). Catalysed by enoyl-CoA hydratase: ECHS1; enoyl-CoA hydratase / long-chain 3-hydroxyacyl-CoA dehydrogenase: HADHA.
(8) trans-Hex-2-enoyl-CoA => Hexanoyl-CoA. trans-Hex-2-enoyl-CoA + NADPH + H+ <=> Hexanoyl-CoA + NADP+ (R06985, EC 1.3.1.38). Catalysed by mitochondrial enoyl-[acyl-carrier protein] reductase / trans-2-enoyl-CoA reductase: MECR.
(9) Hexanoyl-CoA + Acetyl-CoA => 3-Oxooctanoyl-CoA. Hexanoyl-CoA + Acetyl-CoA <=> CoA + 3-Oxooctanoyl-CoA (R04747, EC 2.3.1.16). Catalysed by acetyl-CoA acyltransferase 2: ACAA2; acetyl-CoA acyltransferase: HADHB.
(10) 3-Oxooctanoyl-CoA <=> (S)-3-Hydroxyoctanoyl-CoA. (S)-3-Hydroxyoctanoyl-CoA + NAD+ <=> 3-Oxooctanoyl-CoA + NADH + H+ (R04745, EC 1.1.1.211, 1.1.1.35). Catalysed by 3-hydroxyacyl-CoA dehydrogenase: HADH; enoyl-CoA hydratase / long-chain 3-hydroxyacyl-CoA dehydrogenase: HADHA.
(11) (S)-3-Hydroxyoctanoyl-CoA <=> trans-Oct-2-enoyl-CoA. (S)-3-Hydroxyoctanoyl-CoA <=> trans-Oct-2-enoyl-CoA + H2O (R04746, EC 4.2.1.17). Catalysed by enoyl-CoA hydratase: ECHS1; enoyl-CoA hydratase / long-chain 3-hydroxyacyl-CoA dehydrogenase: HADHA.
(12) trans-Oct-2-enoyl-CoA => Octanoyl-CoA. Octanoyl-CoA + NADP+ <=> trans-Oct-2-enoyl-CoA + NADPH + H+ (R03776, EC 1.3.1.38). Catalysed by mitochondrial enoyl-[acyl-carrier protein] reductase / trans-2-enoyl-CoA reductase: MECR.
(13) Octanoyl-CoA + Acetyl-CoA => 3-Oxodecanoyl-CoA. Octanoyl-CoA + Acetyl-CoA <=> CoA + 3-Oxodecanoyl-CoA (R03778, EC 2.3.1.16). Catalysed by acetyl-CoA acyltransferase 2: ACAA2; acetyl-CoA acyltransferase: HADHB.
(14) 3-Oxodecanoyl-CoA <=> (S)-Hydroxydecanoyl-CoA. (S)-Hydroxydecanoyl-CoA + NAD+ <=> 3-Oxodecanoyl-CoA + NADH + H+ (R04743, EC 1.1.1.211, 1.1.1.35). Catalysed by 3-hydroxyacyl-CoA dehydrogenase: HADH; enoyl-CoA hydratase / long-chain 3-hydroxyacyl-CoA dehydrogenase: HADHA.
(15) (S)-Hydroxydecanoyl-CoA <=> trans-Dec-2-enoyl-CoA. (S)-Hydroxydecanoyl-CoA <=> trans-Dec-2-enoyl-CoA + H2O (R04744, EC 4.2.1.17). Catalysed by enoyl-CoA hydratase: ECHS1; enoyl-CoA hydratase / long-chain 3-hydroxyacyl-CoA dehydrogenase: HADHA.
(16) trans-Dec-2-enoyl-CoA => Decanoyl-CoA. Decanoyl-CoA + NADP+ <=> trans-Dec-2-enoyl-CoA + NADPH + H+ (R04753, EC 1.3.1.38). Catalysed by mitochondrial enoyl-[acyl-carrier protein] reductase / trans-2-enoyl-CoA reductase: MECR.
(17) Decanoyl-CoA + Acetyl-CoA => 3-Oxododecanoyl-CoA. Decanoyl-CoA + Acetyl-CoA <=> CoA + 3-Oxododecanoyl-CoA (R04742, EC 2.3.1.16). Catalysed by acetyl-CoA acyltransferase 2: ACAA2; acetyl-CoA acyltransferase: HADHB.
(18) 3-Oxododecanoyl-CoA <=> (S)-3-Hydroxydodecanoyl-CoA. (S)-3-Hydroxydodecanoyl-CoA + NAD+ <=> 3-Oxododecanoyl-CoA + NADH + H+ (R04741, EC 1.1.1.211, 1.1.1.35). Catalysed by 3-hydroxyacyl-CoA dehydrogenase: HADH; enoyl-CoA hydratase / long-chain 3-hydroxyacyl-CoA dehydrogenase: HADHA.
(19) (S)-3-Hydroxydodecanoyl-CoA <=> 2-trans-Dodecenoyl-CoA. (S)-3-Hydroxydodecanoyl-CoA <=> 2-trans-Dodecenoyl-CoA + H2O (R04170, EC 4.2.1.17). Catalysed by enoyl-CoA hydratase: ECHS1; enoyl-CoA hydratase / long-chain 3-hydroxyacyl-CoA dehydrogenase: HADHA.
(20) 2-trans-Dodecenoyl-CoA => Lauroyl-CoA. Lauroyl-CoA + NADP+ <=> 2-trans-Dodecenoyl-CoA + NADPH + H+ (R03856, EC 1.3.1.38). Catalysed by mitochondrial enoyl-[acyl-carrier protein] reductase / trans-2-enoyl-CoA reductase: MECR.
(21) Lauroyl-CoA + Acetyl-CoA => 3-Oxotetradecanoyl-CoA. Lauroyl-CoA + Acetyl-CoA <=> CoA + 3-Oxotetradecanoyl-CoA (R03858, EC 2.3.1.16). Catalysed by acetyl-CoA acyltransferase 2: ACAA2; acetyl-CoA acyltransferase: HADHB.
(22) 3-Oxotetradecanoyl-CoA <=> (S)-3-Hydroxytetradecanoyl-CoA. (S)-3-Hydroxytetradecanoyl-CoA + NAD+ <=> 3-Oxotetradecanoyl-CoA + NADH (R04739, EC 1.1.1.211, 1.1.1.35). Catalysed by 3-hydroxyacyl-CoA dehydrogenase: HADH; enoyl-CoA hydratase / long-chain 3-hydroxyacyl-CoA dehydrogenase: HADHA.
(23) (S)-3-Hydroxytetradecanoyl-CoA <=> trans-Tetradec-2-enoyl-CoA. (S)-3-Hydroxytetradecanoyl-CoA <=> trans-Tetradec-2-enoyl-CoA + H2O (R04740, EC 4.2.1.17). Catalysed by enoyl-CoA hydratase: ECHS1; enoyl-CoA hydratase / long-chain 3-hydroxyacyl-CoA dehydrogenase: HADHA.
(24) trans-Tetradec-2-enoyl-CoA => Tetradecanoyl-CoA. Tetradecanoyl-CoA + NADP+ <=> trans-Tetradec-2-enoyl-CoA + NADPH + H+ (R03989, EC 1.3.1.38). Catalysed by mitochondrial enoyl-[acyl-carrier protein] reductase / trans-2-enoyl-CoA reductase: MECR.
(25) Tetradecanoyl-CoA + Acetyl-CoA => 3-Oxopalmitoyl-CoA. Tetradecanoyl-CoA + Acetyl-CoA <=> CoA + 3-Oxopalmitoyl-CoA (R03991, EC 2.3.1.16). Catalysed by acetyl-CoA acyltransferase 2: ACAA2; acetyl-CoA acyltransferase: HADHB.
(26) 3-Oxopalmitoyl-CoA <=> (S)-3-Hydroxyhexadecanoyl-CoA. (S)-3-Hydroxyhexadecanoyl-CoA + NAD+ <=> 3-Oxopalmitoyl-CoA + NADH + H+ (R04737, EC 1.1.1.211, 1.1.1.35). Catalysed by 3-hydroxyacyl-CoA dehydrogenase: HADH; enoyl-CoA hydratase / long-chain 3-hydroxyacyl-CoA dehydrogenase: HADHA.
(27) (S)-3-Hydroxyhexadecanoyl-CoA <=> trans-Hexadec-2-enoyl-CoA. (S)-3-Hydroxyhexadecanoyl-CoA <=> trans-Hexadec-2-enoyl-CoA + H2O (R04738, EC 4.2.1.17). Catalysed by enoyl-CoA hydratase: ECHS1; enoyl-CoA hydratase / long-chain 3-hydroxyacyl-CoA dehydrogenase: HADHA.
(28) trans-Hexadec-2-enoyl-CoA => Palmitoyl-CoA. Palmitoyl-CoA + NADP+ <=> trans-Hexadec-2-enoyl-CoA + NADPH + H+ (R01278, EC 1.3.1.38). Catalysed by mitochondrial enoyl-[acyl-carrier protein] reductase / trans-2-enoyl-CoA reductase: MECR.

[Further reactions]
  Palmitoyl-CoA => Hexadecanoic acid. Palmitoyl-CoA + H2O <=> CoA + Hexadecanoic acid (R01274, EC 3.1.2.2, 3.1.2.22). Catalysed by acyl-coenzyme A thioesterase 1/2/4: 142410387; palmitoyl-protein thioesterase: PPT1 (142419482); acyl-coenzyme A thioesterase 7: ACOT7 (142418647).
  Malonyl-CoA + Very-long-chain acyl-CoA => Very-long-chain 3-oxoacyl-CoA. Very-long-chain acyl-CoA + Malonyl-CoA <=> Very-long-chain 3-oxoacyl-CoA + CO2 + CoA (R10825, EC 2.3.1.199). Catalysed by elongation of very long chain fatty acids protein 6: ELOVL6 (142409347); elongation of very long chain fatty acids protein 2: ELOVL2 (142406683); elongation of very long chain fatty acids protein 5: ELOVL5 (142408089); elongation of very long chain fatty acids protein 4: ELOVL4 (142407672), 142412766; elongation of very long chain fatty acids protein 7: ELOVL7 (142422037).
  Very-long-chain 3-oxoacyl-CoA => Very-long-chain (3R)-3-hydroxyacyl-CoA. Very-long-chain (3R)-3-hydroxyacyl-CoA + NADP+ <=> Very-long-chain 3-oxoacyl-CoA + NADPH + H+ (R10826, EC 1.1.1.330). Catalysed by 17beta-estradiol 17-dehydrogenase / very-long-chain 3-oxoacyl-CoA reductase: HSD17B12 (142410279).
  Very-long-chain (3R)-3-hydroxyacyl-CoA => Very-long-chain trans-2,3-dehydroacyl-CoA. Very-long-chain (3R)-3-hydroxyacyl-CoA <=> Very-long-chain trans-2,3-dehydroacyl-CoA + H2O (R10827, EC 4.2.1.134). Catalysed by very-long-chain (3R)-3-hydroxyacyl-CoA dehydratase: HACD1 (142405369), HACD3 (142411831), HACD2 (142414874), HACD4 (142421907).
  Very-long-chain trans-2,3-dehydroacyl-CoA => Long-chain acyl-CoA. Very-long-chain acyl-CoA + NADP+ <=> Very-long-chain trans-2,3-dehydroacyl-CoA + NADPH + H+ (R10828, EC 1.3.1.93). Catalysed by very-long-chain enoyl-CoA reductase: TECR (142412700).
  Long-chain acyl-CoA => Long-chain fatty acid. Long-chain acyl-CoA + H2O <=> Long-chain fatty acid + CoA (R09450, EC 3.1.2.2). Catalysed by acyl-coenzyme A thioesterase 1/2/4: 142410387; acyl-coenzyme A thioesterase THEM4: 142420680; acyl-coenzyme A thioesterase 7: ACOT7; acyl-coenzyme A thioesterase MBLAC2: MBLAC2 (142402737).

[Modules complete in this genome]
  Fatty acid elongation in endoplasmic reticulum (M00415)
  Fatty acid elongation in mitochondria (M00085)
